Ubiquinone biosynthesis in Pan paniscus

Class: Cofactor biosynthesis. Proteins placed by automatic annotation (unreviewed entries).

Member: 4-hydroxybenzoate polyprenyltransferase (EC 2.5.1.39). Genes: COQ2 (A0A2R9BPT2)
  an all-trans-polyprenyl diphosphate + 4-hydroxybenzoate = a 4-hydroxy-3-(all-trans-polyprenyl)benzoate + diphosphate [RHEA:44504]
  all-trans-decaprenyl diphosphate + 4-hydroxybenzoate = 4-hydroxy-3-(all-trans-decaprenyl)benzoate + diphosphate [RHEA:44564]
  all-trans-nonaprenyl diphosphate + 4-hydroxybenzoate = 4-hydroxy-3-(all-trans-nonaprenyl)benzoate + diphosphate [RHEA:17709]
Member: 4-hydroxybenzoate polyprenyltransferase (EC 2.5.1.39). Genes: ENSPPAG00000043807.1 (A0A2R9CKG4)
  all-trans-decaprenyl diphosphate + 4-hydroxybenzoate = 4-hydroxy-3-(all-trans-decaprenyl)benzoate + diphosphate [RHEA:44564]
  menadiol + (2E,6E,10E)-geranylgeranyl diphosphate = menaquinol-4 + diphosphate [RHEA:74083]
Member: 2-methoxy-6-polyprenyl-1,4-benzoquinol methylase (EC 2.1.1.201). Genes: COQ5 (A0A2R9A394)
  2-methoxy-6-(all-trans-decaprenyl)benzene-1,4-diol + S-adenosyl-L-methionine = 5-methoxy-2-methyl-3-(all-trans-decaprenyl)benzene-1,4-diol + S-adenosyl-L-homocysteine + H(+) [RHEA:44764]
Member: 3-demethoxyubiquinol 3-hydroxylase (EC 1.14.99.60). Genes: COQ7 (A0A2R9BAP6)
  a 5-methoxy-2-methyl-3-(all-trans-polyprenyl)benzene-1,4-diol + AH2 + O2 = a 3-demethylubiquinol + A + H2O [RHEA:50908]
Member: 3-demethylubiquinol 3-O-methyltransferase (EC 2.1.1.64); polyprenyldihydroxybenzoate methyltransferase (EC 2.1.1.114). Genes: COQ3 (A0A2R8ZCE2)
  a 3-demethylubiquinone + S-adenosyl-L-methionine = a ubiquinone + S-adenosyl-L-homocysteine [RHEA:81215]
  3-demethylubiquinol-10 + S-adenosyl-L-methionine = ubiquinol-10 + S-adenosyl-L-homocysteine + H(+) [RHEA:44412]
  3,4-dihydroxy-5-(all-trans-decaprenyl)benzoate + S-adenosyl-L-methionine = 4-hydroxy-3-methoxy-5-(all-trans-decaprenyl)benzoate + S-adenosyl-L-homocysteine + H(+) [RHEA:44492]
Member: 4-hydroxy-3-polyprenylbenzoate 5-hydroxylase (EC 1.14.15.45); 2-methoxy-6-polyprenylphenol 4-hydroxylase (EC 1.14.15.46). Genes: COQ6 (A0A2R9BKW5)
  4-hydroxy-3-(all-trans-decaprenyl)benzoate + 2 reduced [2Fe-2S]-[ferredoxin] + O2 + 2 H(+) = 3,4-dihydroxy-5-(all-trans-decaprenyl)benzoate + 2 oxidized [2Fe-2S]-[ferredoxin] + H2O [RHEA:81259]
  2-methoxy-6-(all-trans-decaprenyl)phenol + 2 reduced [2Fe-2S]-[ferredoxin] + O2 + 2 H(+) = 2-methoxy-6-(all-trans-decaprenyl)benzene-1,4-diol + 2 oxidized [2Fe-2S]-[ferredoxin] + H2O [RHEA:81295]
Member: 4-hydroxy-3-methoxy-5-polyprenylbenzoate decarboxylase (EC 4.1.1.130). Genes: COQ4 (A0A2R9BE98)
  4-hydroxy-3-methoxy-5-(all-trans-decaprenyl)benzoate + H(+) = 2-methoxy-6-(all-trans-decaprenyl)phenol + CO2 [RHEA:81275]
Member: 2-methoxy-6-polyprenylphenol 4-hydroxylase (EC 1.14.15.46); 4-hydroxy-3-polyprenylbenzoate 5-hydroxylase (EC 1.14.15.45). Genes: COQ6 (A0A2R9BK39)
  2-methoxy-6-(all-trans-decaprenyl)phenol + 2 reduced [2Fe-2S]-[ferredoxin] + O2 + 2 H(+) = 2-methoxy-6-(all-trans-decaprenyl)benzene-1,4-diol + 2 oxidized [2Fe-2S]-[ferredoxin] + H2O [RHEA:81295]
  4-hydroxy-3-(all-trans-decaprenyl)benzoate + 2 reduced [2Fe-2S]-[ferredoxin] + O2 + 2 H(+) = 3,4-dihydroxy-5-(all-trans-decaprenyl)benzoate + 2 oxidized [2Fe-2S]-[ferredoxin] + H2O [RHEA:81259]
Other members. Genes: ENSPPAG00000010633.1 (A0A2R8ZBG1), ENSPPAG00000038783.1 (A0A2R9BPY4)
